One subsystem of 10093 (GEMsforTrophicLevels), a genome-scale metabolic model of Mus pahari: 22 reactions and 11 genes.

reaction | equation | compartment | EC | gene rule | PMID
HMR_1174 | 3-oxo-10(R)-hydroxy-octadeca-(6E,8E,12Z)-trienoate + CoA → 8(R)-hydroxy-hexadeca-(4E,6E,10Z)-trienoate + acetyl-CoA | mitochondria | 2.3.1.16, 1.1.1.211 | Acaa2 [MGP_PahariEiJ_G0019131] and Hadhb [MGP_PahariEiJ_G0029328] and Hadha [MGP_PahariEiJ_G0029329] | 11356170
HMR_1175 | 8(R)-hydroxy-hexadeca-(4E,6E,10Z)-trienoate + O2 → 8(R)-hydroxy-hexadeca-(2E,4E,6E,10Z)-tetraenoate + H2O2 | mitochondria | 1.3.3.6 | Acox3 [MGP_PahariEiJ_G0016933] or Acox1 [MGP_PahariEiJ_G0018563] | 11356170
HMR_1176 | 8(R)-hydroxy-hexadeca-(2E,4E,6E,10Z)-tetraenoate + H+ + NADPH → 8(R)-hydroxy-hexadeca-(2E,6E,10Z)-trienoate + NADP+ | mitochondria | 1.3.1.34 | Decr2 [MGP_PahariEiJ_G0023588] or Decr1 [MGP_PahariEiJ_G0023950] | 11356170
HMR_1177 | 8(R)-hydroxy-hexadeca-(2E,6E,10Z)-trienoate + H2O → 3(S),8(R)-dihydroxy-(6E,10Z)-hexadecadienoate | mitochondria | 4.2.1.17 | Echs1 [MGP_PahariEiJ_G0013836] and Ehhadh [MGP_PahariEiJ_G0016300] and Hadha [MGP_PahariEiJ_G0029329] | 11356170
HMR_1178 | 3(S),8(R)-dihydroxy-(6E,10Z)-hexadecadienoate + NAD+ → 3-oxo-8(R)-hydroxy-hexadeca-(6E,10Z)-dienoate + H+ + NADH | mitochondria | 1.1.1.35, 1.1.1.211 | Hadh [MGP_PahariEiJ_G0027087] and Hadha [MGP_PahariEiJ_G0029329] and Hsd17b10 [MGP_PahariEiJ_G0032035] | 11356170
HMR_1179 | 3-oxo-8(R)-hydroxy-hexadeca-(6E,10Z)-dienoate + CoA → 6(R)-hydroxy-tetradeca-(4E,8Z)-dienoate + acetyl-CoA | mitochondria | 2.3.1.16, 1.1.1.211 | Acaa2 [MGP_PahariEiJ_G0019131] and Hadhb [MGP_PahariEiJ_G0029328] and Hadha [MGP_PahariEiJ_G0029329] | 11356170
HMR_1180 | 6(R)-hydroxy-tetradeca-(4E,8Z)-dienoate + O2 → 6(R)-hydroxy-tetradeca-(2E,4E,8Z)-trienoate + H2O2 | mitochondria | 1.3.3.6 | Acox3 [MGP_PahariEiJ_G0016933] or Acox1 [MGP_PahariEiJ_G0018563] | 11356170
HMR_1181 | 6(R)-hydroxy-tetradeca-(2E,4E,8Z)-trienoate + H+ + NADPH ⇌ 6(R)-hydroxy-tetradeca-(2E,8Z)-dienoate + NADP+ | mitochondria | 1.3.1.34 | Decr2 [MGP_PahariEiJ_G0023588] or Decr1 [MGP_PahariEiJ_G0023950] | 11356170
HMR_1182 | 6(R)-hydroxy-tetradeca-(2E,8Z)-dienoate + H2O → 3(S),6(R)-dihydroxy-tetradec-(8Z)-enoate | mitochondria | 4.2.1.17 | Echs1 [MGP_PahariEiJ_G0013836] and Ehhadh [MGP_PahariEiJ_G0016300] and Hadha [MGP_PahariEiJ_G0029329] | 11356170
HMR_1183 | 3(S),6(R)-dihydroxy-tetradec-(8Z)-enoate + NAD+ → 3-oxo-6(R)-hydroxy-tetradec-8-cis-enoate + H+ + NADH | mitochondria | 1.1.1.35, 1.1.1.211 | Hadh [MGP_PahariEiJ_G0027087] and Hadha [MGP_PahariEiJ_G0029329] and Hsd17b10 [MGP_PahariEiJ_G0032035] | 11356170
HMR_1184 | 3-oxo-6(R)-hydroxy-tetradec-8-cis-enoate + CoA → 4(R)-hydroxy-dodec-(6Z)-enoate + acetyl-CoA | mitochondria | 2.3.1.16, 1.1.1.211 | Acaa2 [MGP_PahariEiJ_G0019131] and Hadhb [MGP_PahariEiJ_G0029328] and Hadha [MGP_PahariEiJ_G0029329] | 11356170
HMR_1221 | 3-oxo-8(S)-hydroxy-hexadeca-(6E,10Z)-dienoate + CoA ⇌ 6(S)-hydroxy-tetradeca-(4E,8Z)-dienoate + acetyl-CoA | mitochondria | 2.3.1.16, 1.1.1.211 | Acaa2 [MGP_PahariEiJ_G0019131] and Hadhb [MGP_PahariEiJ_G0029328] and Hadha [MGP_PahariEiJ_G0029329] | 11356170
HMR_1223 | 6(S)-hydroxy-tetradeca-(4E,8Z)-dienoate + O2 → 6(S)-hydroxy-tetradeca-(2E,4E,8Z)-trienoate + H2O2 | mitochondria | 1.3.3.6 | Acox3 [MGP_PahariEiJ_G0016933] or Acox1 [MGP_PahariEiJ_G0018563] | 11356170
HMR_1222 | 6(S)-hydroxy-tetradeca-(2E,4E,8Z)-trienoate + H+ + NADPH ⇌ 6(S)-hydroxy-tetradeca-(2E,8Z)-dienoate + NADP+ | mitochondria | 1.3.1.34 | Decr2 [MGP_PahariEiJ_G0023588] or Decr1 [MGP_PahariEiJ_G0023950] | 11356170
HMR_1224 | 6(S)-hydroxy-tetradeca-(2E,8Z)-dienoate + H2O → 3(S),6(S)-dihydroxy-tetradec-(8Z)-enoate | mitochondria | 4.2.1.17 | Echs1 [MGP_PahariEiJ_G0013836] and Ehhadh [MGP_PahariEiJ_G0016300] and Hadha [MGP_PahariEiJ_G0029329] | 11356170
HMR_1225 | 3(S),6(S)-dihydroxy-tetradec-(8Z)-enoate + NAD+ → 3-oxo-6(S)-hydroxy-tetradec-(8Z)-enoate + H+ + NADH | mitochondria | 1.1.1.35, 1.1.1.211 | Hadh [MGP_PahariEiJ_G0027087] and Hadha [MGP_PahariEiJ_G0029329] and Hsd17b10 [MGP_PahariEiJ_G0032035] | 11356170
HMR_1226 | 3-oxo-6(S)-hydroxy-tetradec-(8Z)-enoate + CoA → 4(S)-hydroxy-dodec-(6Z)-enoate + acetyl-CoA | mitochondria | 2.3.1.16, 1.1.1.211 | Acaa2 [MGP_PahariEiJ_G0019131] and Hadhb [MGP_PahariEiJ_G0029328] and Hadha [MGP_PahariEiJ_G0029329] | 11356170
HMR_1216 | 3-oxo-10(S)-hydroxy-octadeca-(6E,8E,12Z)-trienoate + CoA → 8(S)-hydroxy-hexadeca-(4E,6E,10Z)-trienoate + acetyl-CoA | mitochondria | 2.3.1.16, 1.1.1.211 | Acaa2 [MGP_PahariEiJ_G0019131] and Hadhb [MGP_PahariEiJ_G0029328] and Hadha [MGP_PahariEiJ_G0029329] | 11356170
HMR_1217 | 8(S)-hydroxy-hexadeca-(4E,6E,10Z)-trienoate + O2 → 8(S)-hydroxy-hexadeca-(2E,4E,6E,10Z)-tetraenoate + H2O2 | mitochondria | 1.3.3.6 | Acox3 [MGP_PahariEiJ_G0016933] or Acox1 [MGP_PahariEiJ_G0018563] | 11356170
HMR_1218 | 8(S)-hydroxy-hexadeca-(2E,4E,6E,10Z)-tetraenoate + H+ + NADPH → 8(S)-hydroxy-hexadeca-(2E,6E,10Z)-trienoate + NADP+ | mitochondria | 1.3.1.34 | Decr2 [MGP_PahariEiJ_G0023588] or Decr1 [MGP_PahariEiJ_G0023950] | 11356170
HMR_1219 | 3(S),8(S)-dihydroxy-(6E,10Z)-hexadecadienoate ⇌ 8(S)-hydroxy-hexadeca-(2E,6E,10Z)-trienoate + H2O | mitochondria | 4.2.1.17 | Echs1 [MGP_PahariEiJ_G0013836] and Ehhadh [MGP_PahariEiJ_G0016300] and Hadha [MGP_PahariEiJ_G0029329] | 11356170
HMR_1220 | 3(S),8(S)-dihydroxy-(6E,10Z)-hexadecadienoate + NAD+ ⇌ 3-oxo-8(S)-hydroxy-hexadeca-(6E,10Z)-dienoate + H+ + NADH | mitochondria | 1.1.1.35, 1.1.1.211 | Hadh [MGP_PahariEiJ_G0027087] and Hadha [MGP_PahariEiJ_G0029329] and Hsd17b10 [MGP_PahariEiJ_G0032035] | 11356170

Subsystem: Beta oxidation of poly-unsaturated fatty acids (mitochondrial)